Inositol phosphate metabolism - Cutibacterium modestum
KEGG pathway prl00562
Organism: Cutibacterium modestum (Prokaryotes > Bacteria > Actinomycetota > Cutibacterium)
Projected from a reference pathway through KEGG orthologs, so not all of it need apply to this organism.
Class: Metabolism > Carbohydrate metabolism

Reactions:
* myo-Inositol <=> 2,4,6/3,5-Pentahydroxycyclohexanone. myo-Inositol + NAD+ <=> 2,4,6/3,5-Pentahydroxycyclohexanone + NADH + H+ (R01183, EC 1.1.1.18). Catalysed by myo-inositol 2-dehydrogenase / D-chiro-inositol 1-dehydrogenase: BCB70_04135.
* 2,4,6/3,5-Pentahydroxycyclohexanone <=> 3D-3,5/4-Trihydroxycyclohexane-1,2-dione. 2,4,6/3,5-Pentahydroxycyclohexanone <=> 3D-3,5/4-Trihydroxycyclohexane-1,2-dione + H2O (R02782, EC 4.2.1.44). Catalysed by inosose dehydratase: BCB70_04140.
* 3D-3,5/4-Trihydroxycyclohexane-1,2-dione => 5-Deoxy-D-glucuronate. 3D-3,5/4-Trihydroxycyclohexane-1,2-dione + H2O <=> 5-Deoxy-D-glucuronate (R08603, EC 3.7.1.22). Catalysed by 3D-(3,5/4)-trihydroxycyclohexane-1,2-dione acylhydrolase (decyclizing): BCB70_04170.
* 5-Deoxy-D-glucuronate <=> 2-Deoxy-5-keto-D-gluconic acid (R08503, EC 5.3.1.30). Catalysed by 5-deoxy-glucuronate isomerase: BCB70_04175.
* 2-Deoxy-5-keto-D-gluconic acid => 2-Deoxy-5-keto-D-gluconic acid 6-phosphate. 2-Deoxy-5-keto-D-gluconic acid + ATP <=> 2-Deoxy-5-keto-D-gluconic acid 6-phosphate + ADP (R05661, EC 2.7.1.92). Catalysed by 5-dehydro-2-deoxygluconokinase: BCB70_04185.
* 3-Oxopropanoate => Acetyl-CoA. 3-Oxopropanoate + CoA + NAD+ <=> Acetyl-CoA + CO2 + NADH + H+ (R00705, EC 1.2.1.18, 1.2.1.27). Catalysed by malonate-semialdehyde dehydrogenase (acetylating) / methylmalonate-semialdehyde dehydrogenase: BCB70_04160.
* 3-Oxopropanoate => Acetyl-CoA. 3-Oxopropanoate + CoA + NADP+ <=> Acetyl-CoA + CO2 + NADPH + H+ (R00706, EC 1.2.1.18). Catalysed by malonate-semialdehyde dehydrogenase (acetylating) / methylmalonate-semialdehyde dehydrogenase: BCB70_04160.
* Glycerone phosphate => D-Glyceraldehyde 3-phosphate. D-Glyceraldehyde 3-phosphate <=> Glycerone phosphate (R01015, EC 5.3.1.1). Catalysed by triosephosphate isomerase (TIM): BCB70_00690.
* 1D-myo-Inositol 3-phosphate => 1-Phosphatidyl-1D-myo-inositol 3-phosphate. 1D-myo-Inositol 3-phosphate + CDP-diacylglycerol <=> 1-Phosphatidyl-1D-myo-inositol 3-phosphate + CMP (R13328, EC 2.7.8.-). Catalysed by phosphatidylinositol phosphate synthase: BCB70_01995.
* 1D-chiro-Inositol <=> 1-Keto-D-chiro-inositol. 1D-chiro-Inositol + NAD+ <=> 1-Keto-D-chiro-inositol + NADH + H+ (R09951, EC 1.1.1.369). Catalysed by myo-inositol 2-dehydrogenase / D-chiro-inositol 1-dehydrogenase: BCB70_04135.
